N(7)-methylguanine-tRNA biosynthesis in Sulfuritalea hydrogenivorans sk43H

Class: tRNA modification. Proteins placed by automatic annotation (unreviewed entries).

Member: tRNA (guanine(46)-N(7))-methyltransferase (EC 2.1.1.33). Genes: trmB (SUTH_00313, W0SA79)
  guanosine(46) in tRNA + S-adenosyl-L-methionine = N(7)-methylguanosine(46) in tRNA + S-adenosyl-L-homocysteine [RHEA:42708]
